Organism: Deinococcus detaillensis. Proteins placed by automatic annotation (unreviewed entries).

Sub-pathway: (S)-dihydroorotate from bicarbonate
Step 1 of 3: carbamoyl-phosphate synthase (glutamine-hydrolyzing) (EC 6.3.5.5); glutaminase (EC 3.5.1.2). Genes: carA (FNU79_06265, A0A553V2X4)
  hydrogencarbonate + L-glutamine + 2 ATP + H2O = carbamoyl phosphate + L-glutamate + 2 ADP + phosphate + 2 H(+) [RHEA:18633]
  L-glutamine + H2O = L-glutamate + NH4(+) [RHEA:15889]
Step 1 of 3: carbamoyl-phosphate synthase (glutamine-hydrolyzing) (EC 6.3.5.5); carbamoyl-phosphate synthase (ammonia) (EC 6.3.4.16). Genes: carB (FNU79_18660, A0A553UF70)
  hydrogencarbonate + L-glutamine + 2 ATP + H2O = carbamoyl phosphate + L-glutamate + 2 ADP + phosphate + 2 H(+) [RHEA:18633]
  hydrogencarbonate + NH4(+) + 2 ATP = carbamoyl phosphate + 2 ADP + phosphate + 2 H(+) [RHEA:18029]
Step 2 of 3: aspartate carbamoyltransferase (EC 2.1.3.2). Genes: pyrB (FNU79_01795, A0A553V6A1)
  carbamoyl phosphate + L-aspartate = N-carbamoyl-L-aspartate + phosphate + H(+) [RHEA:20013]
Step 3 of 3: dihydroorotase (EC 3.5.2.3). Genes: pyrC (FNU79_01785, A0A553V6B9)
  (S)-dihydroorotate + H2O = N-carbamoyl-L-aspartate + H(+) [RHEA:24296]

Sub-pathway: orotate from (S)-dihydroorotate (quinone route)
Step 1 of 1: dihydroorotate dehydrogenase (quinone) (EC 1.3.5.2). Genes: pyrD (FNU79_05790, A0A553V2L9)
  (S)-dihydroorotate + a quinone = orotate + a quinol [RHEA:30187]

Sub-pathway: UMP from orotate
Step 1 of 2: orotate phosphoribosyltransferase (EC 2.4.2.10). Genes: pyrE (FNU79_11875, A0A553UU15)
  orotidine 5'-phosphate + diphosphate = orotate + 5-phospho-alpha-D-ribose 1-diphosphate [RHEA:10380]
Step 2 of 2: orotidine-5'-phosphate decarboxylase (EC 4.1.1.23). Genes: pyrF (FNU79_15865, A0A553ULM0)
  orotidine 5'-phosphate + H(+) = UMP + CO2 [RHEA:11596]

Pathway: UMP biosynthesis via de novo pathway (pyrimidine metabolism) in Deinococcus detaillensis.
